Pyruvate oxidation in Pontibacter korlensis X14-1T

Genome GCF_000973725.1 (Bacteroidota); 4 of 10 orthologous groups present.

- AcoB, Pyruvate/2-oxoglutarate/acetoin dehydrogenase complex, dehydrogenase (E1) component, beta subunit (COG0022; EC 1.2.4.1): PKOR_RS07460 (WP_046310009.1, 659 aa), PKOR_RS15120 (WP_046311809.1, 802 aa), PKOR_RS16825 (WP_046312290.1, 327 aa), PKOR_RS18335 (WP_046312577.1, 692 aa)
- AceF, Pyruvate/2-oxoglutarate dehydrogenase complex, dihydrolipoamide acyltransferase (E2) component (COG0508; EC 2.3.1.12): PKOR_RS01000 (WP_046308683.1, 460 aa), PKOR_RS07600 (WP_046310028.1, 525 aa), PKOR_RS21115 (WP_046313323.1, 563 aa), PKOR_RS22570 (WP_046313667.1, 469 aa)
- AcoA, TPP-dependent pyruvate or acetoin dehydrogenase subunit alpha (COG1071; EC 1.2.4.1): PKOR_RS03225 (WP_046309103.1, 343 aa), PKOR_RS06545 (WP_046309832.1, 348 aa), PKOR_RS07460 (WP_046310009.1, 659 aa), PKOR_RS15120 (WP_046311809.1, 802 aa), PKOR_RS18335 (WP_046312577.1, 692 aa)
- AceE, Pyruvate dehydrogenase complex, dehydrogenase (E1) component (COG2609; EC 1.2.4.1): PKOR_RS22565 (WP_046313665.1, 889 aa)
Not found in this genome: PorA (COG0674), PorB (COG1013), PorG (COG1014), PorD (COG1144), PflD (COG1882), PDC1 (COG3961)
